Glycolysis in Thioalkalivibrio halophilus

Class: Carbohydrate degradation. Proteins placed by automatic annotation (unreviewed entries).

Sub-pathway: D-glyceraldehyde 3-phosphate and glycerone phosphate from D-glucose
Step 2 of 4: glucose-6-phosphate isomerase (EC 5.3.1.9). Genes: pgi (B1A74_06265, A0A1V2ZZ58)
  alpha-D-glucose 6-phosphate = beta-D-fructose 6-phosphate [RHEA:11816]
Step 3 of 4: diphosphate--fructose-6-phosphate 1-phosphotransferase (EC 2.7.1.90). Genes: pfp (B1A74_10220, A0A1V2ZWQ9)
  beta-D-fructose 6-phosphate + diphosphate = beta-D-fructose 1,6-bisphosphate + phosphate + H(+) [RHEA:13613]
Step 4 of 4: fructose-bisphosphate aldolase (EC 4.1.2.13). Genes: B1A74_11960 (A0A1V2ZWR6)
  beta-D-fructose 1,6-bisphosphate = D-glyceraldehyde 3-phosphate + dihydroxyacetone phosphate [RHEA:14729]

Sub-pathway: D-glyceraldehyde 3-phosphate from glycerone phosphate
Step 1 of 1: triose-phosphate isomerase (EC 5.3.1.1). Genes: tpiA (B1A74_02510, A0A1V3A138)
  D-glyceraldehyde 3-phosphate = dihydroxyacetone phosphate [RHEA:18585]

Sub-pathway: pyruvate from D-glyceraldehyde 3-phosphate
Step 2 of 5: phosphoglycerate kinase (EC 2.7.2.3). Genes: pgk (B1A74_11970, A0A1V2ZW17)
  (2R)-3-phosphoglycerate + ATP = (2R)-3-phospho-glyceroyl phosphate + ADP [RHEA:14801]
Step 3 of 5: phosphoglycerate mutase (2,3-diphosphoglycerate-dependent) (EC 5.4.2.11); phosphoglycerate mutase (2,3-diphosphoglycerate-independent) (EC 5.4.2.12). Genes: gpmI (B1A74_05780, A0A1V2ZZF7)
  (2R)-2-phosphoglycerate = (2R)-3-phosphoglycerate [RHEA:15901]
Step 4 of 5: phosphopyruvate hydratase (EC 4.2.1.11). Genes: eno (B1A74_12825, A0A1V2ZVP7)
  (2R)-2-phosphoglycerate = phosphoenolpyruvate + H2O [RHEA:10164]
Step 5 of 5: pyruvate kinase (EC 2.7.1.40). Genes: B1A74_11965 (A0A1V2ZVW4), B1A74_05990 (A0A1V2ZZ43)
  pyruvate + ATP = phosphoenolpyruvate + ADP + H(+) [RHEA:18157]
